One subsystem of EMBL GEMs Microbacterium luticocti DSM 19459, a genome-scale metabolic model of Microbacterium luticocti DSM 19459: 30 reactions and 29 genes.
The model file names no subsystems; reactions are grouped by the subsystem or pathway that their identifiers have in BiGG, VMH, KEGG or MetaCyc, so a group may be only a fragment of its pathway.

reaction | equation | compartment | EC | gene rule | PMID
Acetylornithine deacetylase | N2-Acetyl-L-ornithine + H2O => Acetate + Ornithine | cytosol | 3.5.1.16 | WP_036283219.1 | -
Ornithine carbamoyltransferase | Carbamoyl phosphate + Ornithine <=> L-Citrulline + H+ + Phosphate | cytosol | 2.1.3.3 | WP_051191910.1 | -
Argininosuccinate synthase | L-Aspartate + ATP + L-Citrulline => AMP + N(omega)-(L-Arginino)succinate + H+ + Diphosphate | cytosol | 6.3.4.5 | WP_029146505.1 | -
Argininosuccinate lyase | N(omega)-(L-Arginino)succinate <=> L-Arginine + Fumarate | cytosol | 4.3.2.1 | WP_029145756.1 or WP_029146505.1 | -
L Arginine pyruvate transaminase | L-Arginine + Pyruvate <=> L-Alanine + 2-Oxoarginine | cytosol | 2.6.1.84 | - | -
Oxoarginine decarboxylase | H+ + 2-Oxoarginine => CO2 + 4-Guanidinobutanal | cytosol | 4.1.1.75 | WP_029145362.1 | -
4 Guanidinobutanoate | H2O + NAD+ + 4-Guanidinobutanal => 2 H+ + NADH + 4 Guanidinobutanoate | cytosol | 1.2.1.54 | - | -
4-Guanidinobutanoate amidinohydrolase | H2O + 4 Guanidinobutanoate => 4-Aminobutanoate + Urea | cytosol | 3.5.3.7 | WP_029145363.1 | -
4-aminobutyrate transaminase | 4-Aminobutanoate + 2-Oxoglutarate => L-Glutamate + Succinic semialdehyde | cytosol | 2.6.1.19 | WP_029145589.1 or WP_036284507.1 or WP_051191565.1 | -
N-acetylglutamate synthase | Acetyl-CoA + L-Glutamate => N-Acetyl-L-glutamate + CoA + H+ | cytosol | 2.3.1.1 | WP_029145754.1 or WP_084515925.1 | -
Acetylglutamate kinase | N-Acetyl-L-glutamate + ATP => N-Acetyl-L-glutamyl 5-phosphate + ADP | cytosol | 2.7.2.8 | WP_029145755.1 | -
N-acetyl-g-glutamyl-phosphate reductase | N-Acetyl-L-glutamate 5-semialdehyde + NADP+ + Phosphate <=> N-Acetyl-L-glutamyl 5-phosphate + H+ + NADPH | cytosol | 1.2.1.38 | WP_029145753.1 | -
Acetylornithine transaminase | N2-Acetyl-L-ornithine + 2-Oxoglutarate <=> N-Acetyl-L-glutamate 5-semialdehyde + L-Glutamate | cytosol | 2.6.1.11 | WP_036284391.1 | -
N-acetylornithine deacetylase | N-Acetyl-L-glutamate 5-semialdehyde + H2O => Acetate + L-Glutamate 5-semialdehyde | cytosol | - | WP_036283219.1 | -
L-glutamate 5-semialdehyde dehydratase (spontaneous) | L-Glutamate 5-semialdehyde => 1-Pyrroline-5-carboxylate + H+ + H2O | cytosol | - | none (spontaneous) | -
1-pyrroline-5-carboxylate dehydrogenase | 1-Pyrroline-5-carboxylate + 2 H2O + NAD+ => L-Glutamate + H+ + NADH | cytosol | 1.5.1.12 | WP_029144833.1 or WP_036283229.1 | -
Glutamate 5-kinase | ATP + L-Glutamate => ADP + L-Glutamate 5-phosphate | cytosol | 2.7.2.11 | WP_029145426.1 | -
Glutamate-5-semialdehyde dehydrogenase | L-Glutamate 5-phosphate + H+ + NADPH => L-Glutamate 5-semialdehyde + NADP+ + Phosphate | cytosol | 1.2.1.41 | WP_029145427.1 | -
Glutamate 5 semialdehyde dehydrogenase | L-Glutamate 5-phosphate + H+ + NADH => L-Glutamate 5-semialdehyde + NAD+ + Phosphate | cytosol | 1.2.1.41 | WP_029145427.1 | -
Pyrroline-5-carboxylate reductase | 1-Pyrroline-5-carboxylate + 2 H+ + NADPH => NADP+ + L-Proline | cytosol | 1.5.1.2 | WP_029144733.1 | -
Proline dehydrogenase | FAD + L-Proline => 1-Pyrroline-5-carboxylate + FADH2 + H+ | cytosol | 1.5.99.8 | WP_029144833.1 or WP_036283229.1 | -
Pyrroline-5-carboxylate reductase(nadh) | 1-Pyrroline-5-carboxylate + 2 H+ + NADH => NAD+ + L-Proline | cytosol | 1.5.99.8 | WP_029144733.1 | -
Succinate-semialdehyde dehydrogenase (NAD) | H2O + NAD+ + Succinic semialdehyde => 2 H+ + NADH + Succinate | cytosol | 1.2.1.24 | WP_029145817.1 or WP_029145818.1 or WP_029146020.1 | -
Succinate-semialdehyde dehydrogenase (NADP) | H2O + NADP+ + Succinic semialdehyde => 2 H+ + NADPH + Succinate | cytosol | 1.2.1.79 | WP_029145817.1 or WP_029145818.1 or WP_029146020.1 | -
Ornithine cyclodeaminase | Ornithine => Ammonium + L-Proline | cytosol | 4.3.1.12 | WP_084515747.1 | -
Ornithine transaminase | 2-Oxoglutarate + Ornithine => L-Glutamate + L-Glutamate 5-semialdehyde | cytosol | 2.6.1.13 | WP_029144832.1 | -
Aminopeptidase (pro-gly) | H2O + L-Prolinylglycine => Glycine + L-Proline | cytosol | - | WP_029145505.1 | -
Carbamoyl-phosphate synthase (glutamine-hydrolysing) | 2 ATP + L-Glutamine + H2O + Bicarbonate => 2 ADP + Carbamoyl phosphate + L-Glutamate + 2 H+ + Phosphate | cytosol | 6.3.5.5 | WP_029144246.1 or WP_029144247.1 | -
Putrescine Transaminase | 2-Oxoglutarate + Putrescine => 4-Aminobutanal + L-Glutamate | cytosol | 2.6.1.82 | - | -
Aminobutyraldehyde dehydrogenase | 4-Aminobutanal + H2O + NAD+ => 4-Aminobutanoate + 2 H+ + NADH | cytosol | 1.2.1.3 | WP_036284237.1 or WP_051191981.1 | -

Genes: WP_029145589.1, WP_036284507.1, WP_051191565.1, WP_036284237.1, WP_051191981.1, WP_029145755.1, WP_029145754.1, WP_084515925.1, WP_036283219.1, WP_036284391.1, WP_029145753.1, WP_029145505.1, WP_029145756.1, WP_029146505.1, WP_029144246.1, WP_029144247.1, WP_029145427.1, WP_029145426.1, WP_029145363.1, WP_029145362.1, WP_051191910.1, WP_084515747.1, WP_029144832.1, WP_029144833.1, WP_036283229.1, WP_029144733.1, WP_029145817.1, WP_029145818.1, WP_029146020.1

Subsystem: Arginine and proline metabolism